Nucleotide excision repair - Aliivibrio fischeri MJ11
KEGG pathway vfm03420
Organism: Aliivibrio fischeri MJ11 (Prokaryotes > Bacteria > other Gammaproteobacteria > Aliivibrio)
Derived from the reference map by orthology, which does not show that the pathway is active here.
Class: Genetic Information Processing > Replication and repair

Genes:
* mfd (VFMJ11_A0509): transcription-repair coupling factor [K03723; EC 5.6.2.4]
* uvrA (VFMJ11_0332): excinuclease ABC, A subunit [K03701]
* uvrB (VFMJ11_0977): excinuclease ABC, B subunit [K03702]
* uvrC (VFMJ11_1746): excinuclease ABC, C subunit [K03703]
* uvrD (VFMJ11_0066): DNA helicase II [K03657; EC 5.6.2.4]
* VFMJ11_B0141: ATP-dependent DNA helicase Rep [K03657; EC 5.6.2.4]
* VFMJ11_0072: DNA polymerase I [K02335; EC 2.7.7.7]
* ligA (VFMJ11_2025): DNA ligase, NAD-dependent [K01972; EC 6.5.1.2]
